L-arabinose degradation via L-ribulose in Chitinophaga eiseniae

Class: Carbohydrate degradation. Proteins placed by automatic annotation (unreviewed entries).

Sub-pathway: D-xylulose 5-phosphate from L-arabinose (bacterial route)
Step 1 of 3: L-arabinose isomerase (EC 5.3.1.4). Genes: araA (SAMN04488128_104271, A0A1T4TAE5), araA (HGH91_18715, A0A847SRQ2)
  beta-L-arabinopyranose = L-ribulose [RHEA:14821]
Step 2 of 3: ribulokinase (EC 2.7.1.16). Genes: HGH91_18705 (A0A847SST0)
  L-ribulose + ATP = L-ribulose 5-phosphate + ADP + H(+) [RHEA:22072]
